Molybdopterin biosynthesis in Aquimarina aggregata

Class: Cofactor biosynthesis. Proteins placed by automatic annotation (unreviewed entries).

Member: molybdopterin molybdotransferase (EC 2.10.1.1). Genes: AWE51_10325 (A0A162F9T2)
  adenylyl-molybdopterin + molybdate = Mo-molybdopterin + AMP + H(+) [RHEA:35047]
Member: GTP 3',8-cyclase (EC 4.1.99.22). Genes: AWE51_10290 (A0A162CP30)
  GTP + AH2 + S-adenosyl-L-methionine = (8S)-3',8-cyclo-7,8-dihydroguanosine 5'-triphosphate + 5'-deoxyadenosine + L-methionine + A + H(+) [RHEA:49576]
Other members. Genes: AWE51_10295 (A0A162ZTG4)
